CTP biosynthesis via de novo pathway in Enterococcus ureasiticus

Class: Pyrimidine metabolism. Proteins placed by automatic annotation (unreviewed entries).

Sub-pathway: UDP from UMP (UMPK route)
Step 1 of 1: UMP kinase (EC 2.7.4.22). Genes: pyrH (BCR21_01910, A0A1E5GM39)
  UMP + ATP = UDP + ADP [RHEA:24400]

Sub-pathway: CTP from UDP
Step 2 of 2: CTP synthase (glutamine hydrolyzing) (EC 6.3.4.2). Genes: pyrG (BCR21_00390, A0A1E5GP62)
  UTP + L-glutamine + ATP + H2O = CTP + L-glutamate + ADP + phosphate + 2 H(+) [RHEA:26426]
  UTP + NH4(+) + ATP = CTP + ADP + phosphate + 2 H(+) [RHEA:16597]
  L-glutamine + H2O = L-glutamate + NH4(+) [RHEA:15889]
